Beta-ketoadipate pathway in Paraburkholderia antibiotica

Class: Aromatic compound metabolism. Proteins placed by automatic annotation (unreviewed entries).

Sub-pathway: 5-oxo-4,5-dihydro-2-furylacetate from catechol
Step 1 of 3: catechol 1,2-dioxygenase (EC 1.13.11.1). Genes: catA (HHL14_00685, A0A7X9ZUZ4)
  catechol + O2 = cis,cis-muconate + 2 H(+) [RHEA:23852]
Step 3 of 3: muconolactone Delta-isomerase (EC 5.3.3.4). Genes: catC (HHL14_00680, A0A7X9ZV68), catC (HHL14_12595, A0A7X9ZX49)
  (S)-muconolactone = (4,5-dihydro-5-oxofuran-2-yl)-acetate [RHEA:12348]
